A KEGG organism pathway
Organism: Tardiphaga sp. 709 (Prokaryotes > Bacteria > Alphaproteobacteria > Tardiphaga)
Derived from the reference map by orthology, which does not show that the pathway is active here.
Only part of this genome's gene assignments is listed here.

Reactions
  Urea => CO2. Urea + H2O <=> CO2 + 2 Ammonia (R00131, EC 3.5.1.5). Catalysed by urease subunit alpha: ureC (RSO67_24745).
  Urea-1-carboxylate => CO2. Urea-1-carboxylate + H2O <=> 2 CO2 + 2 Ammonia (R00005, EC 3.5.1.54). Catalysed by allophanate hydrolase: atzF (RSO67_10465), atzF (RSO67_19660).
  Urea => HCO3-. Urea + 2 H2O <=> HCO3- + 2 Ammonia (R13420, EC 3.5.1.5). Catalysed by urease subunit alpha: ureC.

The pathway described above: Atrazine degradation - Tardiphaga sp. 709
KEGG pathway tard00791
Class: Metabolism > Xenobiotics biodegradation and metabolism
